Pathway: Phenylalanine metabolism - Roseiflexus castenholzii
KEGG pathway rca00360
Organism: Roseiflexus castenholzii (Prokaryotes > Bacteria > Chloroflexota > Roseiflexus)
The steps and any description are KEGG's general ones. This genome's genes are matched to them by orthology.
Class: Metabolism > Amino acid metabolism

[Reactions]
trans-Cinnamate => cis-3-(3-Carboxyethenyl)-3,5-cyclohexadiene-1,2-diol. trans-Cinnamate + Oxygen + NADH + H+ <=> cis-3-(3-Carboxyethenyl)-3,5-cyclohexadiene-1,2-diol + NAD+ (R06783, EC 1.14.12.19). Catalysed by 3-phenylpropionate/trans-cinnamate dioxygenase ferredoxin component: Rcas_0311.
2-Hydroxy-2,4-pentadienoate => 4-Hydroxy-2-oxopentanoate. 2-Hydroxy-2,4-pentadienoate + H2O <=> 4-Hydroxy-2-oxopentanoate (R02601, EC 4.2.1.80). Catalysed by 2-keto-4-pentenoate hydratase: Rcas_2405.
4-Hydroxy-2-oxopentanoate => Acetaldehyde. Acetaldehyde + Pyruvate <=> 4-Hydroxy-2-oxopentanoate (R00750, EC 4.1.3.39). Catalysed by 4-hydroxy 2-oxovalerate aldolase: Rcas_2410.
Acetaldehyde <=> Acetyl-CoA. Acetaldehyde + CoA + NAD+ <=> Acetyl-CoA + NADH + H+ (R00228, EC 1.2.1.10). Catalysed by acetaldehyde dehydrogenase: Rcas_2411.
Phenylpropanoate => cis-3-(Carboxy-ethyl)-3,5-cyclo-hexadiene-1,2-diol. Phenylpropanoate + Oxygen + NADH + H+ <=> cis-3-(Carboxy-ethyl)-3,5-cyclo-hexadiene-1,2-diol + NAD+ (R06782, EC 1.14.12.19). Catalysed by 3-phenylpropionate/trans-cinnamate dioxygenase ferredoxin component: Rcas_0311.
Phenylpyruvate <=> L-Phenylalanine. L-Phenylalanine + 2-Oxoglutarate <=> Phenylpyruvate + L-Glutamate (R00694, EC 2.6.1.9). Catalysed by histidinol-phosphate aminotransferase: Rcas_0200.
L-Phenylalanine => Phenylpyruvate. L-Phenylalanine + H2O + Oxygen <=> Phenylpyruvate + Ammonia + Hydrogen peroxide (R00689, EC 1.4.3.2). Catalysed by L-amino-acid oxidase: Rcas_1864.
2-Phenylacetamide => Phenylacetic acid. 2-Phenylacetamide + H2O <=> Phenylacetic acid + Ammonia (R02540, EC 3.5.1.4). Catalysed by amidase: Rcas_2860.
Phenethylamine <=> Phenylacetaldehyde. Phenethylamine + Oxygen + H2O <=> Phenylacetaldehyde + Ammonia + Hydrogen peroxide (R02613, EC 1.4.3.4). Catalysed by monoamine oxidase: Rcas_1963.
